A KEGG organism pathway
Organism: Mycteria americana (wood stork) (Eukaryotes > Animals > Birds > other Neoaves)
Genes are placed on KEGG's reference pathway by orthology. The organism may not use every step.
Only part of this genome's gene assignments is listed here.

Reaction sequence 1:
1) Uracil <=> 5,6-Dihydrouracil. 5,6-Dihydrouracil + NADP+ <=> Uracil + NADPH + H+ (R00978, EC 1.3.1.2). Catalysed by dihydropyrimidine dehydrogenase (NADP+): DPYD (142412678).
2) 5,6-Dihydrouracil <=> 3-Ureidopropionate. 5,6-Dihydrouracil + H2O <=> 3-Ureidopropionate (R02269, EC 3.5.2.2). Catalysed by dihydropyrimidinase: DPYS (142406822).
3) 3-Ureidopropionate <=> beta-Alanine. 3-Ureidopropionate + H2O <=> beta-Alanine + CO2 + Ammonia (R00905, EC 3.5.1.6). Catalysed by beta-ureidopropionase: UPB1 (142416495).
4) New starting compound: Thymine => (R)-5,6-Dihydrothymine. (R)-5,6-Dihydrothymine + NADP+ <=> Thymine + NADPH + H+ (R01415, EC 1.3.1.2). Catalysed by dihydropyrimidine dehydrogenase (NADP+): DPYD.
5) (R)-5,6-Dihydrothymine => (R)-3-Ureidoisobutyrate. (R)-5,6-Dihydrothymine + H2O <=> (R)-3-Ureidoisobutyrate (R03055, EC 3.5.2.2). Catalysed by dihydropyrimidinase: DPYS.
6) (R)-3-Ureidoisobutyrate => (R)-3-Amino-2-methylpropanoate. (R)-3-Ureidoisobutyrate + H2O <=> (R)-3-Amino-2-methylpropanoate + CO2 + Ammonia (R04666, EC 3.5.1.6). Catalysed by beta-ureidopropionase: UPB1.

Reaction sequence 2 (genes listed for only part of it):
1) Propanoyl-CoA <=> Propenoyl-CoA. Electron-transferring flavoprotein + Propanoyl-CoA <=> Reduced electron-transferring flavoprotein + Propenoyl-CoA (R04432, EC 1.3.8.1). Catalysed by butyryl-CoA dehydrogenase: ACADS (142416436). Alternatively: Propanoyl-CoA + Oxygen <=> Propenoyl-CoA + Hydrogen peroxide (R12356, EC 1.3.3.6). Catalysed by acyl-CoA oxidase: ACOX3 (142408919), ACOX1 (142417951).
2) Propenoyl-CoA <=> 3-Hydroxypropionyl-CoA. 3-Hydroxypropionyl-CoA <=> Propenoyl-CoA + H2O (R03045, EC 4.2.1.17). Catalysed by enoyl-CoA hydratase: ECHS1 (142411496); enoyl-CoA hydratase / 3-hydroxyacyl-CoA dehydrogenase / 3,2-trans-enoyl-CoA isomerase: EHHADH (142412411); enoyl-CoA hydratase / long-chain 3-hydroxyacyl-CoA dehydrogenase: HADHA (142407905).
3) 3-Hydroxypropionyl-CoA <=> 3-Hydroxypropanoate. 3-Hydroxypropanoate + CoA <=> 3-Hydroxypropionyl-CoA + H2O (R03158, EC 3.1.2.4). Catalysed by 3-hydroxyisobutyryl-CoA hydrolase: HIBCH (142414782).
4) 3-Hydroxypropanoate <=> 3-Oxopropanoate. Reaction R01608.
5) 3-Oxopropanoate => Acetyl-CoA. 3-Oxopropanoate + CoA + NAD+ <=> Acetyl-CoA + CO2 + NADH + H+ (R00705, EC 1.2.1.18, 1.2.1.27). Catalysed by malonate-semialdehyde dehydrogenase (acetylating) / methylmalonate-semialdehyde dehydrogenase: ALDH6A1 (142410511). Alternatively: 3-Oxopropanoate + CoA + NADP+ <=> Acetyl-CoA + CO2 + NADPH + H+ (R00706, EC 1.2.1.18). Catalysed by malonate-semialdehyde dehydrogenase (acetylating) / methylmalonate-semialdehyde dehydrogenase: ALDH6A1.

Further reactions:
- beta-Alanine <=> 3-Oxopropanoate. beta-Alanine + 2-Oxoglutarate <=> 3-Oxopropanoate + L-Glutamate (R00908, EC 2.6.1.19). Catalysed by 4-aminobutyrate aminotransferase / (S)-3-amino-2-methylpropionate transaminase: ABAT (142415921).
- beta-Alanine <=> beta-Alanyl-L-lysine. ATP + L-Lysine + beta-Alanine <=> ADP + Orthophosphate + beta-Alanyl-L-lysine (R00910, EC 6.3.2.11). Catalysed by carnosine synthase: CARNS1 (142409643).
- beta-Alanine => beta-Alanyl-L-arginine. ATP + L-Arginine + beta-Alanine <=> ADP + Orthophosphate + beta-Alanyl-L-arginine (R00912, EC 6.3.2.11). Catalysed by carnosine synthase: CARNS1.
- beta-Alanine => Carnosine. ATP + L-Histidine + beta-Alanine <=> ADP + Orthophosphate + Carnosine (R01164, EC 6.3.2.11). Catalysed by carnosine synthase: CARNS1.
- Carnosine => beta-Alanine + L-Histidine. Carnosine + H2O <=> beta-Alanine + L-Histidine (R01166, EC 3.4.13.18, 3.4.13.20). Catalysed by beta-Ala-His dipeptidase: CNDP1 (142405998); cytosolic nonspecific dipeptidase: CNDP2 (142405999).
- beta-Alanine => beta-Alanyl-N(pi)-methyl-L-histidine. ATP + N(pi)-Methyl-L-histidine + beta-Alanine <=> ADP + Orthophosphate + beta-Alanyl-N(pi)-methyl-L-histidine (R03286, EC 6.3.2.11). Catalysed by carnosine synthase: CARNS1.
- beta-Alanyl-N(pi)-methyl-L-histidine => beta-Alanine. beta-Alanyl-N(pi)-methyl-L-histidine + H2O <=> beta-Alanine + N(pi)-Methyl-L-histidine (R03288, EC 3.4.13.20). Catalysed by beta-Ala-His dipeptidase: CNDP1.
- L-Aspartate => beta-Alanine. L-Aspartate <=> beta-Alanine + CO2 (R00489, EC 4.1.1.15). Catalysed by glutamate decarboxylase: GAD2 (142406572), GAD1 (142414433).
- Malonyl-CoA => Acetyl-CoA. Malonyl-CoA <=> Acetyl-CoA + CO2 (R00233, EC 4.1.1.9). Catalysed by malonyl-CoA decarboxylase: MLYCD (142414053).
- 3-Aminopropanal => beta-Alanine. 3-Aminopropanal + NAD+ + H2O <=> beta-Alanine + NADH + H+ (R00904, EC 1.2.1.3, 1.2.1.5). Catalysed by aldehyde dehydrogenase (NAD+): ALDH16A1 (142403233), ALDH2 (142416479), 142417284; aldehyde dehydrogenase (NAD(P)+): 142409997; aldehyde dehydrogenase family 9 member A1: ALDH9A1 (142412541); aldehyde dehydrogenase family 7 member A1: ALDH7A1 (142421913).
- 4-Aminobutyraldehyde => 4-Aminobutanoate. 4-Aminobutyraldehyde + NAD+ + H2O <=> 4-Aminobutanoate + NADH + H+ (R02549, EC 1.2.1.3). Catalysed by aldehyde dehydrogenase (NAD+): ALDH16A1, ALDH2, 142417284; aldehyde dehydrogenase family 9 member A1: ALDH9A1; aldehyde dehydrogenase family 7 member A1: ALDH7A1.
- 1,3-Diaminopropane => 3-Aminopropanal. 1,3-Diaminopropane + Oxygen + H2O <=> 3-Aminopropanal + Ammonia + Hydrogen peroxide (R03139, EC 1.4.3.21). Catalysed by primary-amine oxidase: 142419711.

Name of this pathway: beta-Alanine metabolism - Mycteria americana (wood stork)
KEGG pathway mame00410
Class: Metabolism > Metabolism of other amino acids

Modules complete in this genome:
- Pyrimidine degradation, uracil => beta-alanine, thymine => 3-aminoisobutanoate (M00046)
